Organism: Legionella fallonii LLAP-10. Proteins placed by automatic annotation (unreviewed entries).

Member: glycerol-3-phosphate dehydrogenase [NAD(P)(+)] (EC 1.1.1.94); glycerol-3-phosphate dehydrogenase (NAD(+)) (EC 1.1.1.8). Genes: gpsA (LFA_2315, A0A098G5F5)
  sn-glycerol 3-phosphate + NAD(+) = dihydroxyacetone phosphate + NADH + H(+) [RHEA:11092]
  sn-glycerol 3-phosphate + NADP(+) = dihydroxyacetone phosphate + NADPH + H(+) [RHEA:11096]

Pathway: glycerophospholipid metabolism (membrane lipid metabolism) in Legionella fallonii LLAP-10.
